Organism: Miscanthus sinensis
Source: MapMan bin assignment (PLAZA 5.0)

Genes assigned to this bin (4):
Misin11G262300, Misin12G260800, Misin18G108800, MisinT472200

MapMan bin: Protein biosynthesis > ribosome biogenesis > small ribosomal subunit (SSU) > SSU processome > pre-40S ribosomal subunit nuclear assembly > MPP10 module > assembly factor (Imp3)
Identifier: 17.1.3.2.1.1.1
Parent bin: Protein biosynthesis > ribosome biogenesis > small ribosomal subunit (SSU) > SSU processome > pre-40S ribosomal subunit nuclear assembly > MPP10 module
